A KEGG organism pathway
Organism: Sphingomonas aliaeris (Prokaryotes > Bacteria > Alphaproteobacteria > Sphingomonas)
The steps and any description are KEGG's general ones. This genome's genes are matched to them by orthology.

Reaction sequence 1 (genes listed for only part of it)
1) Chorismate <=> 4-Hydroxybenzoate. Reaction R01302. No gene is listed for this step.
2) 4-Hydroxybenzoate + all-trans-Polyprenyl diphosphate => 4-Hydroxy-3-polyprenylbenzoate. all-trans-Polyprenyl diphosphate + 4-Hydroxybenzoate <=> 4-Hydroxy-3-polyprenylbenzoate + Diphosphate (R05000, EC 2.5.1.39). Catalysed by 4-hydroxybenzoate polyprenyltransferase: H5J25_13270.
3) 4-Hydroxy-3-polyprenylbenzoate => 2-Polyprenylphenol. Reaction R04985. No gene is listed for this step.
4) 2-Polyprenylphenol => 2-Polyprenyl-6-hydroxyphenol. Reaction R08768. No gene is listed for this step.
5) 2-Polyprenyl-6-hydroxyphenol => 2-Polyprenyl-6-methoxyphenol. 2-Polyprenyl-6-hydroxyphenol + S-Adenosyl-L-methionine <=> 2-Polyprenyl-6-methoxyphenol + S-Adenosyl-L-homocysteine (R08769, EC 2.1.1.222). Catalysed by 2-polyprenyl-6-hydroxyphenyl methylase / 3-demethylubiquinone-9 3-methyltransferase: ubiG (H5J25_15870).
6) 2-Polyprenyl-6-methoxyphenol => 2-Methoxy-6-all-trans-polyprenyl-1,4-benzoquinol. 2-Polyprenyl-6-methoxyphenol + Oxygen <=> 2-Methoxy-6-all-trans-polyprenyl-1,4-benzoquinol + H2O (R12658, EC 1.14.13.-). Catalysed by 2-octaprenyl-6-methoxyphenol hydroxylase: H5J25_17885.
7) 2-Methoxy-6-all-trans-polyprenyl-1,4-benzoquinol => 5-Methoxy-2-methyl-3-(all-trans-polyprenyl)benzene-1,4-diol. S-Adenosyl-L-methionine + 2-Methoxy-6-all-trans-polyprenyl-1,4-benzoquinol <=> S-Adenosyl-L-homocysteine + 5-Methoxy-2-methyl-3-(all-trans-polyprenyl)benzene-1,4-diol (R09737, EC 2.1.1.201). Catalysed by demethylmenaquinone methyltransferase / 2-methoxy-6-polyprenyl-1,4-benzoquinol methylase: H5J25_11415.
8) 5-Methoxy-2-methyl-3-(all-trans-polyprenyl)benzene-1,4-diol => 3-Demethylubiquinol. 5-Methoxy-2-methyl-3-(all-trans-polyprenyl)benzene-1,4-diol + Reduced acceptor + Oxygen <=> 3-Demethylubiquinol + Acceptor + H2O (R12067, EC 1.14.99.60). Catalysed by 3-demethoxyubiquinol 3-hydroxylase: H5J25_14225.
9) 3-Demethylubiquinol => Ubiquinol. S-Adenosyl-L-methionine + 3-Demethylubiquinol <=> S-Adenosyl-L-homocysteine + Ubiquinol (R12657, EC 2.1.1.64). Catalysed by 2-polyprenyl-6-hydroxyphenyl methylase / 3-demethylubiquinone-9 3-methyltransferase: ubiG.

Further reactions
Demethylmenaquinol => Menaquinol. Demethylmenaquinol + S-Adenosyl-L-methionine <=> Menaquinol + S-Adenosyl-L-homocysteine (R09736, EC 2.1.1.163). Catalysed by demethylmenaquinone methyltransferase / 2-methoxy-6-polyprenyl-1,4-benzoquinol methylase: H5J25_11415.
Phylloquinone => Phylloquinol. Phylloquinone + NADH + H+ <=> Phylloquinol + NAD+ (R03816, EC 1.6.5.2). Catalysed by NAD(P)H dehydrogenase (quinone): wrbA (H5J25_10855); NAD(P)H dehydrogenase (quinone): H5J25_15725.
Links 2-Polyprenyl-3-methyl-6-methoxy-1,4-benzoquinone and 2-Polyprenyl-3-methyl-5-hydroxy-6-methoxy-1,4-benzoquinone. 2-Polyprenyl-3-methyl-6-methoxy-1,4-benzoquinone + Reduced acceptor + Oxygen <=> 2-Polyprenyl-3-methyl-5-hydroxy-6-methoxy-1,4-benzoquinone + Acceptor + H2O (R08775, EC 1.14.13.-). Catalysed by 3-demethoxyubiquinol 3-hydroxylase: H5J25_14225.
Menaquinone => Menaquinol. Menaquinone + H+ + NADH <=> Menaquinol + NAD+ (R02964, EC 1.6.5.2). Catalysed by NAD(P)H dehydrogenase (quinone): wrbA; NAD(P)H dehydrogenase (quinone): H5J25_15725.
3-(4-Hydroxyphenyl)pyruvate => Homogentisate. 3-(4-Hydroxyphenyl)pyruvate + Oxygen <=> Homogentisate + CO2 (R02521, EC 1.13.11.27). Catalysed by 4-hydroxyphenylpyruvate dioxygenase: hppD (H5J25_07855).
2-Polyprenyl-6-methoxyphenol + Oxygen <=> 2-Polyprenyl-6-methoxy-1,4-benzoquinone + H2O (R08773, EC 1.14.13.-). Catalysed by 2-octaprenyl-6-methoxyphenol hydroxylase: H5J25_17885.
2-Polyprenyl-6-methoxy-1,4-benzoquinone + S-Adenosyl-L-methionine <=> 2-Polyprenyl-3-methyl-6-methoxy-1,4-benzoquinone + S-Adenosyl-L-homocysteine (R08774). Catalysed by demethylmenaquinone methyltransferase / 2-methoxy-6-polyprenyl-1,4-benzoquinol methylase: H5J25_11415.

Name of this pathway: Ubiquinone and other terpenoid-quinone biosynthesis - Sphingomonas aliaeris
KEGG pathway sari00130
Class: Metabolism > Metabolism of cofactors and vitamins
